Organism: Capsicum annuum
Source: MapMan bin assignment (PLAZA 5.0)

NADPH-oxidase (9):
CAN.G394.8, CAN.G210.5, CAN.G1008.37, CAN.G1459.1, CAN.G394.7, CAN.G532.76, CAN.G1089.8, CAN.G84.4, CAN.G136.9

Xanthine dehydrogenase (1):
CAN.G327.12

MapMan bin: Redox homeostasis > controlled reactive oxygen generation
Identifier: 10.1
Parent bin: Redox homeostasis
Child terms with annotated genes: Redox homeostasis > controlled reactive oxygen generation > NADPH-oxidase (Rboh) (9); Redox homeostasis > controlled reactive oxygen generation > xanthine dehydrogenase (1)
